A KEGG organism pathway
Organism: Profundibacter amoris (Prokaryotes > Bacteria > Alphaproteobacteria > Profundibacter)
The steps and any description are KEGG's general ones. This genome's genes are matched to them by orthology.
Only part of this genome's gene assignments is listed here.

[Reactions]
  sn-Glycerol 3-phosphate => 1-Acyl-sn-glycerol 3-phosphate. sn-Glycerol 3-phosphate + Acyl-CoA <=> 1-Acyl-sn-glycerol 3-phosphate + CoA (R00851, EC 2.3.1.15). Catalysed by glycerol-3-phosphate O-acyltransferase: BAR1_15090.
  1-Acyl-sn-glycerol 3-phosphate => Phosphatidate. Phosphatidate + CoA <=> 1-Acyl-sn-glycerol 3-phosphate + Acyl-CoA (R02241, EC 2.3.1.51). Catalysed by 1-acyl-sn-glycerol-3-phosphate acyltransferase: BAR1_02065.
  UDP-glucose => UDP-6-sulfoquinovose. UDP-glucose + Sulfite <=> UDP-6-sulfoquinovose + H2O (R05775, EC 3.13.1.1). Catalysed by UDP-sulfoquinovose synthase: BAR1_15480.
  Glycerol => sn-Glycerol 3-phosphate. ATP + Glycerol <=> ADP + sn-Glycerol 3-phosphate (R00847, EC 2.7.1.30). Catalysed by glycerol kinase: BAR1_07035, glpK (BAR1_15370).
  Acyl phosphate + sn-Glycerol 3-phosphate => 1-Acyl-sn-glycerol 3-phosphate. Acyl phosphate + sn-Glycerol 3-phosphate <=> 1-Acyl-sn-glycerol 3-phosphate + Orthophosphate (R12241, EC 2.3.1.275). Catalysed by acyl phosphate:glycerol-3-phosphate acyltransferase: plsY (BAR1_15285).
  1,2-Diacyl-sn-glycerol => Phosphatidate. ATP + 1,2-Diacyl-sn-glycerol <=> ADP + Phosphatidate (R02240, EC 2.7.1.107). Catalysed by diacylglycerol kinase (ATP): BAR1_07295.
  Glycerone => Glycerone phosphate. ATP + Glycerone <=> ADP + Glycerone phosphate (R01011, EC 2.7.1.29). Catalysed by glycerone kinase: BAR1_08435.
  D-Glyceraldehyde <=> D-Glycerate. D-Glyceraldehyde + NAD+ + H2O <=> D-Glycerate + NADH + H+ (R01752, EC 1.2.1.3). Catalysed by aldehyde dehydrogenase (NAD+): BAR1_06920, BAR1_14620, BAR1_14655, BAR1_15880.
  D-Glycerate => 2-Phospho-D-glycerate. D-Glycerate + ATP <=> 2-Phospho-D-glycerate + ADP (R08572, EC 2.7.1.165). Catalysed by glycerate 2-kinase: BAR1_05765.
  Acyl-[acyl-carrier protein] => Acyl phosphate. Acyl-[acyl-carrier protein] + Orthophosphate <=> Acyl phosphate + Acyl-carrier protein (R12240, EC 2.3.1.274). Catalysed by phosphate acyltransferase: plsX (BAR1_09550).

The pathway described above: Glycerolipid metabolism - Profundibacter amoris
KEGG pathway pamo00561
Class: Metabolism > Lipid metabolism
